One subsystem of 2666183.42 (emmamglass/ProbioticsAndWomensHealth), a genome-scale metabolic model of Pseudomonas juntendi: 3 reactions and 16 genes.
The model file names no subsystems; reactions are grouped by the subsystem or pathway that their identifiers have in BiGG, VMH, KEGG or MetaCyc, so a group may be only a fragment of its pathway.
The model names genes by KEGG entries, such as psec:CCOS191_3250. These are probably homologs, not this organism's own genes.

1. Acyl-Coa Oxidase, EC 1.3.3.6
   Myristoyl-CoA + O2 => H2O2 + (2E)-Tetradecenoyl-CoA  (cytosol)
   Genes: psec:CCOS191_3250 or rhq:IM25_17325 or boz:DBV39_08730 or rpb:RPB_4606 or bme:BMEII0495 or ppw:PputW619_1503 or rpt:Rpal_0885 or fre:Franean1_4497 or ppg:PputGB1_2082

2. Acyl-Coa Oxidase, EC 1.3.3.6
   O2 + Palmitoyl-CoA => (2E)-Hexadecenoyl-CoA + H2O2  (cytosol)
   Genes: psec:CCOS191_3250 or rhq:IM25_17325 or boz:DBV39_08730 or rpb:RPB_4606 or bme:BMEII0495 or ppw:PputW619_1503 or rpt:Rpal_0885 or fre:Franean1_4497 or ppg:PputGB1_2082

3. Acyl-Coa Oxidase, EC 1.3.3.6
   Hexanoyl-CoA + O2 => (2E)-Hexenoyl-CoA + H2O2  (cytosol)
   Genes: psec:CCOS191_3250 or rhq:IM25_17325 or boz:DBV39_08730 or ppt:PPS_1828 or ctc:CTC_01387 or rpb:RPB_4606 or bme:BMEII0495 or halg:HUG10_06395 or ppw:PputW619_1503 or fnu:FN1424 or magx:XM1_1678 or rpt:Rpal_0885 or gps:C427_1949 or mtim:DIR46_14200 or fre:Franean1_4497 or ppg:PputGB1_2082

Genes: psec:CCOS191_3250, rhq:IM25_17325, boz:DBV39_08730, rpb:RPB_4606, bme:BMEII0495, ppw:PputW619_1503, rpt:Rpal_0885, fre:Franean1_4497, ppg:PputGB1_2082, ppt:PPS_1828, ctc:CTC_01387, halg:HUG10_06395, fnu:FN1424, magx:XM1_1678, gps:C427_1949, mtim:DIR46_14200

Subsystem: fatty acid beta-oxidation II (peroxisome)